Pathway: Naphthalene degradation - Dictyoglomus thermophilum
KEGG pathway dth00626
Organism: Dictyoglomus thermophilum (Prokaryotes > Bacteria > Dictyoglomota > Dictyoglomus)
Genes are placed on KEGG's reference pathway by orthology. The organism may not use every step.
Class: Metabolism > Xenobiotics biodegradation and metabolism

## Reactions
- 1-Hydroxymethylnaphthalene => 1-Naphthaldehyde. 1-Hydroxymethylnaphthalene + NAD+ <=> 1-Naphthaldehyde + NADH + H+ (R06917, EC 1.1.1.1). Catalysed by alcohol dehydrogenase, propanol-preferring: DICTH_0188.
- (2-Naphthyl)methanol => 2-Naphthaldehyde. (2-Naphthyl)methanol + NAD+ <=> 2-Naphthaldehyde + NADH + H+ (R06927, EC 1.1.1.1). Catalysed by alcohol dehydrogenase, propanol-preferring: DICTH_0188.
